ARF8 targets
Arabidopsis thaliana, PlantRegMap

Transcription factor gene: AT5G37020

Targets with a motif in open or footprinted chromatin (264):
AAO3, AAPT1, AAR3, AIG2L, ASG5, AT1G01240, AT1G03106, AT1G03220, AT1G03730, AT1G03760, AT1G05380, AT1G06000, AT1G10090, AT1G10350, AT1G11090, AT1G11550, AT1G11560, AT1G15970, AT1G16022, AT1G16916, AT1G19110, AT1G26100, AT1G27200, AT1G28281, AT1G29660,
AT1G29670, AT1G31550, AT1G31940, AT1G33230, AT1G47310, AT1G49200, AT1G53039, AT1G56345, AT1G61640, AT1G64490, AT1G67360, AT1G67365, AT1G67900, AT1G70000, AT1G71528, AT1G72130, AT1G73740, AT1G77010, AT1G78450, AT1G78480, AT1G80130, AT2G01480, AT2G04080, AT2G04540, AT2G05260,
AT2G13660, AT2G20495, AT2G21300, AT2G22280, AT2G24545, AT2G25260, AT2G25737, AT2G25950, AT2G31010, AT2G33010, AT2G33170, AT2G34050, AT2G34060, AT2G34160, AT2G34380, AT2G36810, AT2G37140, AT2G38730, AT2G38870, AT2G39240, AT2G40280, AT2G41730, AT2G41800, AT2G42270, AT2G44060,
AT2G44760, AT2G45720, AT2G45820, AT2G46930, AT2G47844, AT2G47850, AT3G01210, AT3G01810, AT3G01930, AT3G03890, AT3G04040, AT3G04640, AT3G04650, AT3G04732, AT3G04890, AT3G06035, AT3G06770, AT3G07460, AT3G07940, AT3G15940, AT3G16780, AT3G24150, AT3G25716, AT3G29630, AT3G47160,
AT3G47540, AT3G53820, AT3G55680, AT3G55690, AT3G61260, AT3G61920, AT3G62620, AT3G62810, AT3G63270, AT4G00030, AT4G00500, AT4G00520, AT4G04790, AT4G09520, AT4G10030, AT4G13590, AT4G13990, AT4G14310, AT4G14360, AT4G17760, AT4G18530, AT4G19010, AT4G21870, AT4G21880, AT4G22170,
AT4G27880, AT4G28400, AT4G31875, AT4G32530, AT4G33060, AT4G34660, AT4G36090, AT5G01670, AT5G01881, AT5G02021, AT5G02540, AT5G05180, AT5G08540, AT5G09975, AT5G12340, AT5G14050, AT5G14360, AT5G15740, AT5G16120, AT5G16720, AT5G17910, AT5G20160, AT5G24170, AT5G25210, AT5G26740,
AT5G35460, AT5G42060, AT5G42190, AT5G49215, AT5G49370, AT5G54850, AT5G54855, AT5G58660, AT5G58750, AT5G61990, AT5G63830, AT5G64420, AT5G66755, AT5G67610, ATAUX2-11, ATCSA-1, ATGLR1.2, ATHXK4, BZO2H3, CAC2, CAF1b, CAM5, CES, CEV1, CKL13,
CNX7, COL3, CPK32, CPSRP54, CSI1, CTF18, DGAT2, DGK1, DRB4, DRT102, ERF9, ERG28, ESC, EXPB3, FDM3, FLA13, GATL2, GLX2-5, GLY3, GUS2, HSF1, HSFB2A, HUA2, IAA1, IAA5,
JAX1, JAZ3, KNAT5, LHY, MEI1, Mik, MIR398a, MIR777, MSRB3, MUB4, NAC058, NEK4, NFU4, NRP1, NUDX19, PAP2, PDV1, PFI, PHB4, PHT3;1, PIA1, PMP, PnsB1, PRA1.B6, PUB19,
QUA3, RAD4, RALF1, RD2, RHON1, RHS16, ROXY2, RP2, RPS15, RPS28, RTFL19, SAUR27, SAUR28, SD3, SDH1-1, SGR9, SIG2, sks17, SOB3, SOS4, ST2A, STOMAGEN, STP4, SYP121, TCP11,
TH9, Tic20-II, TOM2A, TOM6, UBC12, UBL5, UBP1A, UGT72B3, UMAMIT44, UVI4, WEB1, WIN2, ZAP1, ZCF61
